2815358.3 (emmamglass/ProbioticsAndWomensHealth): genome-scale metabolic model of Leclercia pneumoniae
File 2815358.3.sbml in the GitHub repository emmamglass/ProbioticsAndWomensHealth.

The model has 1508 reactions, 1519 metabolites and 1500 genes. Metabolites by compartment: cytosol 1473, extracellular 46.
The model file names no subsystems; reactions are grouped by the subsystem or pathway that their identifiers have in BiGG, VMH, KEGG or MetaCyc, so a group may be only a fragment of its pathway.

Subsystems (reactions, genes):
- Reactions with no subsystem: 106, 218
- Purine metabolism: 90, 128
- Pyrimidine metabolism: 77, 66
- Exchange and demand reactions: 47, 0
- Cysteine and methionine metabolism: 40, 50
- Fatty acid biosynthesis: 40, 36
- Transport: 39, 0
- Arginine and proline metabolism: 37, 52
- Glycolysis / Gluconeogenesis: 37, 95
- Porphyrin and chlorophyll metabolism: 33, 39
- Glycine, serine and threonine metabolism: 32, 48
- Ubiquinone and other terpenoid-quinone biosynthesis: 31, 45
- Galactose metabolism: 27, 37
- Pentose and glucuronate interconversions: 26, 34
- Glycerophospholipid metabolism: 26, 27
- Pentose phosphate pathway: 25, 53
- Phenylalanine metabolism: 25, 48
- Fatty acid elongation: 25, 9
- Fructose and mannose metabolism: 23, 40
- Tyrosine metabolism: 23, 27
- Phenylalanine, tyrosine and tryptophan biosynthesis: 22, 41
- Nicotinate and nicotinamide metabolism: 22, 32
- Alanine, aspartate and glutamate metabolism: 22, 34
- Amino sugar and nucleotide sugar metabolism: 21, 26
- Metabolism of xenobiotics by cytochrome P450: 20, 24
- Lipopolysaccharide biosynthesis: 20, 24
- Starch and sucrose metabolism: 19, 39
- Pyruvate metabolism: 19, 29
- Histidine metabolism: 17, 20
- Valine, leucine and isoleucine biosynthesis: 17, 22
- Folate biosynthesis: 17, 20
- Pantothenate and CoA biosynthesis: 16, 26
- Valine, leucine and isoleucine degradation: 16, 12
- Tryptophan metabolism: 15, 15
- Vitamin B6 metabolism: 15, 18
- One carbon pool by folate: 14, 17
- Drug metabolism - other enzymes: 13, 12
- Glyoxylate and dicarboxylate metabolism: 13, 28
- Glutathione metabolism: 13, 19
- Carotenoid biosynthesis: 13, 4
- Citrate cycle (TCA cycle): 12, 27
- Terpenoid backbone biosynthesis: 12, 12
- Benzoate degradation: 12, 16
- Methane metabolism: 11, 22
- Lysine biosynthesis: 11, 25
- Fatty Acid Degradation: 11, 21
- Propanoate metabolism: 10, 13
- Chlorocyclohexane and chlorobenzene degradation: 10, 5
- Riboflavin metabolism: 10, 16
- Ascorbate and aldarate metabolism: 10, 14
- Selenocompound metabolism: 9, 33
- Sulfur metabolism: 9, 24
- Thiamine metabolism: 9, 11
- Chloroalkane and chloroalkene degradation: 9, 17
- Aminobenzoate degradation: 9, 12
- Limonene and pinene degradation: 9, 12
- Xylene degradation: 9, 5
- beta-Alanine metabolism: 8, 11
- Glycerolipid metabolism: 8, 12
- Fluorobenzoate degradation: 8, 5
- Drug metabolism - cytochrome P450: 7, 25
- Biotin metabolism: 7, 11
- Glucosinolate biosynthesis: 7, 3
- Toluene degradation: 7, 6
- Peptidoglycan biosynthesis: 6, 13
- Arachidonic acid metabolism: 6, 3
- Streptomycin biosynthesis: 5, 17
- Nitrogen metabolism: 5, 12
- Inositol phosphate metabolism: 5, 7
- Taurine and hypotaurine metabolism: 4, 7
- Phenylpropanoid biosynthesis: 4, 9
- Nitrotoluene degradation: 4, 5
- Geraniol degradation: 4, 5
- D-Glutamine and D-glutamate metabolism: 4, 7
- Steroid biosynthesis: 4, 1
- Cyanoamino acid metabolism: 3, 7
- Sphingolipid metabolism: 3, 14
- alpha-Linolenic acid metabolism: 3, 2
- Carbon fixation in photosynthetic organisms: 3, 9
- Lipoic acid metabolism: 3, 4
- Lysine degradation: 3, 4
- Biosynthesis of unsaturated fatty acids: 3, 17
- Ether lipid metabolism: 3, 2
- Monoterpenoid biosynthesis: 3, 1
- fatty acid beta-oxidation II (peroxisome): 3, 2
- D-Alanine metabolism: 2, 7
- Naphthalene degradation: 2, 12
- molybdenum cofactor biosynthesis: 2, 8
- Butirosin and neomycin biosynthesis: 2, 6
- Tropane, piperidine and pyridine alkaloid biosynthesis: 2, 1
- Caprolactam degradation: 2, 9
- Butanoate metabolism: 2, 2
- Biosynthesis of siderophore group nonribosomal peptides: 2, 2
- Steroid degradation: 2, 2
- lactose degradation II: 1, 7
- Retinol metabolism: 1, 10
- Ethylbenzene degradation: 1, 2
- benzoyl-CoA degradation I (aerobic): 1, 1
- cyanate degradation: 1, 6
- Kdo transfer to lipid IVA III (Chlamydia): 1, 3
- C5-Branched dibasic acid metabolism: 1, 3
- citrate lyase activation: 1, 2
- Glycosphingolipid biosynthesis - ganglio series: 1, 1
- N-Glycan biosynthesis: 1, 2
- ribose phosphorylation: 1, 1
- Styrene degradation: 1, 3
- superpathway of seleno-compound metabolism: 1, 3
- Biosynthesis of ansamycins: 1, 5
- staurosporine biosynthesis: 1, 1
- glycerol degradation V: 1, 3
- 4-hydroxyphenylacetate degradation: 1, 1
- enterobacterial common antigen biosynthesis: 1, 2
- pyruvate fermentation to acetate and lactate I: 1, 4
- superpathway of cytosolic glycolysis (plants), pyruvate dehydrogenase and TCA cycle: 1, 3
- Carbon fixation pathways in prokaryotes: 1, 2
- superpathway of (Kdo)2-lipid A biosynthesis: 1, 2
- acetyl-CoA fermentation to butanoate II: 1, 1
- trehalose degradation I (low osmolarity): 1, 2
- Phosphonate and phosphinate metabolism: 1, 2
- Steroid hormone biosynthesis: 1, 5
- unsaturated, even numbered fatty acid beta-oxidation: 1, 2
- beta-alanine biosynthesis II: 1, 2
- Biosynthesis of type II polyketide products: 1, 1
- iron reduction and absorption: 1, 0
- type IV lipoteichoic acid biosynthesis (S. pneumoniae): 1, 0
- L-lysine biosynthesis I: 1, 0

Biomass reaction Biomass Reaction: 0.4 Protein biosynthesis + 0.15 RNA transcription + 0.05 DNA replication + 0.05 Lipid + 0.2 Cofactor Pool + 20 H2O + 20 ATP => Biomass + 20 ADP + 20 Phosphate